One subsystem of Paraburkholderia_fungorum_MAG_03_testmultiplegenomes (TheMEMOLab/SalmonMicrobialGenomeAtlas_SMGA), a genome-scale metabolic model of Paraburkholderia fungorum: 5 reactions and 6 genes.
The model file names no subsystems; reactions are grouped by the subsystem or pathway that their identifiers have in BiGG, VMH, KEGG or MetaCyc, so a group may be only a fragment of its pathway.

reaction | equation | compartment | EC | gene rule | PMID
D Fructose 1 6 bisphosphate 1 phosphohydrolase | H2O + D-Fructose 1,6-bisphosphate → Phosphate + D-Fructose 6-phosphate | cytosol | 3.1.3.11 | Paraburkholderia_fungorum_MAG_03__testmultiplegenomes.RAST.CDS.3627 | -
D fructose 1 6 bisphosphate D glyceraldehyde 3 phosphate lyase glycerone phosphate forming | D-Fructose 1,6-bisphosphate ⇌ Dihydroxyacetone phosphate + Glyceraldehyde 3-phosphate | cytosol | 4.1.2.13 | Paraburkholderia_fungorum_MAG_03__testmultiplegenomes.RAST.CDS.4620 or Paraburkholderia_fungorum_MAG_03__testmultiplegenomes.RAST.CDS.3427 | -
S Formylglutathione hydrolase | H2O + S-Formylglutathione ⇌ H+ + Reduced glutathione + Formate | cytosol | 3.1.2.12 | Paraburkholderia_fungorum_MAG_03__testmultiplegenomes.RAST.CDS.6123 | -
S hydroxymethylglutathione synthase | Reduced glutathione + Formaldehyde ⇌ Hydroxymethylglutathione | cytosol | 4.4.1.22 | unknown gene | -
S hydroxymethylglutathione dehydrogenase | NAD+ + Hydroxymethylglutathione ⇌ H+ + NADH + S-Formylglutathione | cytosol | 1.-.-.-, 1.1.1.284 | Paraburkholderia_fungorum_MAG_03__testmultiplegenomes.RAST.CDS.1664 or Paraburkholderia_fungorum_MAG_03__testmultiplegenomes.RAST.CDS.6122 | -

Subsystem: Methane metabolism